L-lysine biosynthesis via DAP pathway in Rehaibacterium terrae

Class: Amino-acid biosynthesis. Proteins placed by automatic annotation (unreviewed entries).

Sub-pathway: (S)-tetrahydrodipicolinate from L-aspartate
Step 2 of 4: aspartate-semialdehyde dehydrogenase (EC 1.2.1.11). Genes: asd (HNQ58_001111, A0A7W8DDL4)
  L-aspartate 4-semialdehyde + phosphate + NADP(+) = 4-phospho-L-aspartate + NADPH + H(+) [RHEA:24284]
Step 3 of 4: 4-hydroxy-tetrahydrodipicolinate synthase (EC 4.3.3.7). Genes: dapA (HNQ58_002240, A0A7W7Y1E3)
  L-aspartate 4-semialdehyde + pyruvate = (2S,4S)-4-hydroxy-2,3,4,5-tetrahydrodipicolinate + H2O + H(+) [RHEA:34171]
Step 4 of 4: 4-hydroxy-tetrahydrodipicolinate reductase (EC 1.17.1.8). Genes: dapB (HNQ58_000889, A0A7W7XYX2)
  (S)-2,3,4,5-tetrahydrodipicolinate + NADP(+) + H2O = (2S,4S)-4-hydroxy-2,3,4,5-tetrahydrodipicolinate + NADPH + H(+) [RHEA:35331]
  (S)-2,3,4,5-tetrahydrodipicolinate + NAD(+) + H2O = (2S,4S)-4-hydroxy-2,3,4,5-tetrahydrodipicolinate + NADH + H(+) [RHEA:35323]

Sub-pathway: LL-2,6-diaminopimelate from (S)-tetrahydrodipicolinate (succinylase route)
Step 1 of 3: 2,3,4,5-tetrahydropyridine-2,6-dicarboxylate N-succinyltransferase (EC 2.3.1.117). Genes: dapD (HNQ58_000730, A0A7W8DCZ1)
  (S)-2,3,4,5-tetrahydrodipicolinate + succinyl-CoA + H2O = (S)-2-succinylamino-6-oxoheptanedioate + CoA [RHEA:17325]
Step 3 of 3: succinyl-diaminopimelate desuccinylase (EC 3.5.1.18). Genes: dapE (HNQ58_000732, A0A7W7XYN6)
  N-succinyl-(2S,6S)-2,6-diaminopimelate + H2O = (2S,6S)-2,6-diaminopimelate + succinate [RHEA:22608]

Sub-pathway: DL-2,6-diaminopimelate from LL-2,6-diaminopimelate
Step 1 of 1: diaminopimelate epimerase (EC 5.1.1.7). Genes: dapF (HNQ58_001316, A0A7W7Y012)
  (2S,6S)-2,6-diaminopimelate = meso-2,6-diaminopimelate [RHEA:15393]

Not placed at a step:
Other members. Genes: HNQ58_001882 (A0A7W7Y0R8)
